Phosphotransferase system (PTS) - Blautia parvula
KEGG pathway blar02060
Organism: Blautia parvula (Prokaryotes > Bacteria > Clostridia > Blautia)
Derived from the reference map by orthology, which does not show that the pathway is active here.
Class: Environmental Information Processing > Membrane transport

## Interactions and regulation (reference wiring, genes placed by orthology)
  ptsP activates LC508_09660 [ptsH] group (LC508_09660 [ptsH], LC508_10815 [ptsH], LC508_13585 [ptsH], LC508_21555 [ptsH], LC508_25260 [ptsH], LC508_26025 [ptsH], LC508_26695 [ptsH]) by phosphorylation.
  LC508_09660 [ptsH] group activates LC508_25250 [scrA] by phosphorylation.
  LC508_25250 [scrA] is linked to Sucrose 6-phosphate (relation type not given).
  LC508_09660 [ptsH] group activates LC508_21550 [fruA] by phosphorylation.
  pfkB is linked to beta-D-Fructose 1,6-bisphosphate (relation type not given).
  Sucrose is linked to LC508_25250 [scrA] (relation type not given).

## Genes
  ptsP (LC508_21560): phosphoenolpyruvate--protein phosphotransferase [K08483; EC 2.7.3.9]
  ptsP (LC508_25265): phosphoenolpyruvate--protein phosphotransferase [K08483; EC 2.7.3.9]
  LC508_09660: HPr family phosphocarrier protein [K02784]
  LC508_10815: HPr family phosphocarrier protein [K02784]
  LC508_13585: HPr family phosphocarrier protein [K02784]
  LC508_21555: HPr family phosphocarrier protein [K02784]
  LC508_25260: HPr family phosphocarrier protein [K02784]
  LC508_26025: HPr family phosphocarrier protein [K02784]
  LC508_26695: HPr family phosphocarrier protein [K02784]
  LC508_25250: glucose PTS transporter subunit IIA [K02810; EC 2.7.1.211]
  LC508_21550: fructose-specific PTS transporter subunit EIIC [K02770; EC 2.7.1.202]
  pfkB (LC508_21545): 1-phosphofructokinase [K00882; EC 2.7.1.56]
  LC508_23525: HPr family phosphocarrier protein [K08485]
